Organism: Spiractinospora alimapuensis VN6-2, genome GCF_018437505.1 (Actinomycetota); 13 of 15 orthologous groups of one pathway present.

- AccA, Acetyl-CoA carboxylase alpha subunit (COG0825; EC 6.4.1.2): J4H86_RS11385 (WP_236543472.1, 510 aa)
  hydrogencarbonate + acetyl-CoA + ATP = malonyl-CoA + ADP + phosphate + H(+)
- AccB, Biotin carboxyl carrier protein (COG0511): J4H86_RS14700 (WP_236538031.1, 78 aa)
- AccD, Acetyl-CoA carboxylase beta subunit (COG0777; EC 6.4.1.2): J4H86_RS11385 (WP_236543472.1, 510 aa)
  hydrogencarbonate + acetyl-CoA + ATP = malonyl-CoA + ADP + phosphate + H(+)
- FabD, Malonyl CoA-acyl carrier protein transacylase (COG0331; EC 2.3.1.39): J4H86_RS26470 (WP_236541020.1, 311 aa)
  holo-[ACP] + malonyl-CoA = malonyl-[ACP] + CoA
- FabH, 3-oxoacyl-[acyl-carrier-protein] synthase III (COG0332; EC 2.3.1.41;EC 2.3.1.180): J4H86_RS23080 (WP_236540297.1, 311 aa), J4H86_RS26465 (WP_236541019.1, 317 aa)
  a fatty acyl-[ACP] + malonyl-[ACP] + H(+) = a 3-oxoacyl-[ACP] + holo-[ACP] + CO2; malonyl-[ACP] + acetyl-CoA + H(+) = 3-oxobutanoyl-[ACP] + CO2 + CoA
- FabG, 3-oxoacyl-[acyl-carrier-protein] reductase (COG1028; EC 1.1.1.100): J4H86_RS00210 (WP_236541172.1, 262 aa), J4H86_RS00710 (WP_236541261.1, 244 aa), J4H86_RS01005 (WP_236541308.1, 2157 aa), J4H86_RS01155 (WP_236541334.1, 253 aa), J4H86_RS02340 (WP_236541584.1, 250 aa), J4H86_RS02655 (WP_236541702.1, 260 aa), J4H86_RS02970 (WP_236541817.1, 279 aa), J4H86_RS03025 (WP_236541836.1, 201 aa), J4H86_RS03255 (WP_236541914.1, 304 aa), J4H86_RS04875 (WP_236542310.1, 257 aa), J4H86_RS08755 (WP_236543002.1, 255 aa), J4H86_RS09695 (WP_236543177.1, 684 aa), J4H86_RS10985 (WP_236543399.1, 254 aa), J4H86_RS12465 (WP_236543661.1, 459 aa), J4H86_RS12960 (WP_236543748.1, 252 aa), J4H86_RS13075 (WP_236543769.1, 272 aa), J4H86_RS13345 (WP_236543821.1, 280 aa), J4H86_RS13510 (WP_236537556.1, 246 aa), J4H86_RS13545 (WP_236544024.1, 309 aa), J4H86_RS13750 (WP_236537600.1, 275 aa), J4H86_RS13925 (WP_236537641.1, 251 aa), J4H86_RS14545 (WP_236537950.1, 284 aa), J4H86_RS14860 (WP_236538113.1, 251 aa), J4H86_RS15840 (WP_236538487.1, 252 aa), J4H86_RS16010 (WP_236538532.1, 268 aa), J4H86_RS17570 (WP_236538872.1, 257 aa), J4H86_RS18425 (WP_236539065.1, 251 aa), J4H86_RS18880 (WP_236539167.1, 252 aa), J4H86_RS21020 (WP_236539654.1, 292 aa), J4H86_RS21985 (WP_236539930.1, 274 aa), J4H86_RS22265 (WP_236540027.1, 276 aa), J4H86_RS22300 (WP_236540041.1, 225 aa), J4H86_RS22440 (WP_236540086.1, 243 aa), J4H86_RS22565 (WP_236540123.1, 244 aa), J4H86_RS22990 (WP_236540275.1, 264 aa), J4H86_RS27015 (WP_236541118.1, 258 aa), J4H86_RS27045 (WP_236541124.1, 278 aa), J4H86_RS27055 (WP_236541126.1, 247 aa)
  a (3R)-hydroxyacyl-[ACP] + NADP(+) = a 3-oxoacyl-[ACP] + NADPH + H(+)
- FabI, Enoyl-[acyl-carrier-protein] reductase (COG0623; EC 1.3.1.9): J4H86_RS01150 (WP_236541333.1, 254 aa), J4H86_RS24380 (WP_236540665.1, 265 aa)
  a 2,3-saturated acyl-[ACP] + NAD(+) = a (2E)-enoyl-[ACP] + NADH + H(+)
- FabB, 3-oxoacyl-[acyl-carrier-protein] synthase (COG0304; EC 2.3.1.41): J4H86_RS24305 (WP_236540651.1, 420 aa), J4H86_RS26455 (WP_236541017.1, 410 aa)
  a fatty acyl-[ACP] + malonyl-[ACP] + H(+) = a 3-oxoacyl-[ACP] + holo-[ACP] + CO2
- PaaJ, Acetyl-CoA acetyltransferase (COG0183; EC 2.3.1.9): J4H86_RS00700 (WP_236541259.1, 400 aa), J4H86_RS07480 (WP_236542781.1, 391 aa), J4H86_RS11320 (WP_236543460.1, 401 aa), J4H86_RS17400 (WP_236538840.1, 380 aa), J4H86_RS22005 (WP_236539935.1, 407 aa), J4H86_RS22545 (WP_236540117.1, 396 aa)
  2 acetyl-CoA = acetoacetyl-CoA + CoA
- FadB, 3-hydroxyacyl-CoA dehydrogenase (COG1250; EC 1.1.1.35): J4H86_RS00695 (WP_236541258.1, 697 aa), J4H86_RS01020 (WP_236541311.1, 307 aa), J4H86_RS07015 (WP_236542697.1, 332 aa), J4H86_RS11290 (WP_236543454.1, 395 aa), J4H86_RS22885 (WP_269134494.1, 495 aa)
  a (3S)-3-hydroxyacyl-CoA + NAD(+) = a 3-oxoacyl-CoA + NADH + H(+)
- CaiD, Enoyl-CoA hydratase/carnithine racemase (COG1024; EC 4.2.1.17;EC 4.2.1.149): J4H86_RS00695 (WP_236541258.1, 697 aa), J4H86_RS00840 (WP_236543849.1, 262 aa), J4H86_RS02030 (WP_236541495.1, 258 aa), J4H86_RS05720 (WP_269134535.1, 275 aa), J4H86_RS07295 (WP_236542747.1, 257 aa), J4H86_RS09035 (WP_236543056.1, 255 aa), J4H86_RS10355 (WP_236543296.1, 259 aa), J4H86_RS14045 (WP_236537715.1, 263 aa), J4H86_RS15105 (WP_236538230.1, 579 aa), J4H86_RS17575 (WP_236538873.1, 262 aa), J4H86_RS22540 (WP_236540116.1, 263 aa), J4H86_RS22575 (WP_236540127.1, 274 aa), J4H86_RS22890 (WP_236540235.1, 272 aa), J4H86_RS22895 (WP_236540237.1, 264 aa)
  (1) a 4-saturated-(3S)-3-hydroxyacyl-CoA = a (3E)-enoyl-CoA + H2O. (2) a (3S)-3-hydroxyacyl-CoA = a (2E)-enoyl-CoA + H2O; (R)-carnitinyl-CoA = crotonobetainyl-CoA + H2O
- CaiA, Acyl-CoA dehydrogenase (COG1960; EC 1.3.99.-): J4H86_RS01030 (WP_236541313.1, 373 aa), J4H86_RS04090 (WP_236542175.1, 408 aa), J4H86_RS05280 (WP_236542382.1, 396 aa), J4H86_RS05745 (WP_236542464.1, 376 aa), J4H86_RS06075 (WP_236542523.1, 384 aa), J4H86_RS08385 (WP_236542938.1, 637 aa), J4H86_RS13650 (WP_236537583.1, 355 aa), J4H86_RS16895 (WP_236538722.1, 609 aa), J4H86_RS17410 (WP_236544072.1, 380 aa), J4H86_RS17505 (WP_236538857.1, 643 aa), J4H86_RS17845 (WP_236538935.1, 543 aa), J4H86_RS21035 (WP_236539656.1, 346 aa), J4H86_RS22560 (WP_236540121.1, 384 aa), J4H86_RS25230 (WP_236540811.1, 384 aa)
- AcpP, Acyl carrier protein (COG0236): J4H86_RS01025 (WP_236541312.1, 89 aa), J4H86_RS24265 (WP_236540643.1, 82 aa), J4H86_RS26460 (WP_236541018.1, 79 aa)
Not found in this genome: AccC (COG0439), FabA (COG0764)

Pathway or system: Fatty acids biosynthesis.
